Organism: Mycobacterium dioxanotrophicus. Proteins placed by automatic annotation (unreviewed entries).

Sub-pathway: S-adenosyl-L-methionine from L-methionine
Step 1 of 1: methionine adenosyltransferase (EC 2.5.1.6). Genes: metK (BTO20_18720, A0A1Y0C5A9)
  L-methionine + ATP + H2O = S-adenosyl-L-methionine + phosphate + diphosphate [RHEA:21080]

Pathway: S-adenosyl-L-methionine biosynthesis (amino-acid biosynthesis) in Mycobacterium dioxanotrophicus.
